Prephenate biosynthesis in Desulfonema ishimotonii

Class: Metabolic intermediate biosynthesis. Proteins placed by automatic annotation (unreviewed entries).

Sub-pathway: prephenate from chorismate
Step 1 of 1: chorismate mutase (EC 5.4.99.5); prephenate dehydratase (EC 4.2.1.51). Genes: DENIS_2394 (A0A401FWX7)
  chorismate = prephenate [RHEA:13897]
  prephenate + H(+) = 3-phenylpyruvate + CO2 + H2O [RHEA:21648]
